Organism: Cardamine hirsuta
Source: MapMan bin assignment (PLAZA 5.0)

Genes assigned to this bin (3):
- CARHR073730
- CARHR139290
- CARHR143780

MapMan bin: Protein biosynthesis > ribosome biogenesis > large ribosomal subunit (LSU) > LSU proteome > component RPL7
Identifier: 17.1.2.1.5
Parent bin: Protein biosynthesis > ribosome biogenesis > large ribosomal subunit (LSU) > LSU proteome
